GDP-L-fucose biosynthesis via de novo pathway in Microthlaspi erraticum

Class: Nucleotide-sugar biosynthesis. Proteins placed by automatic annotation (unreviewed entries).

Sub-pathway: GDP-L-fucose from GDP-alpha-D-mannose
Step 2 of 2: GDP-L-fucose synthase (EC 1.1.1.271). Genes: MERR_LOCUS30345 (A0A6D2JN78), MERR_LOCUS16741 (A0A6D2KMH6)
  GDP-beta-L-fucose + NADP(+) = GDP-4-dehydro-alpha-D-rhamnose + NADPH + H(+) [RHEA:18885]
